Succinyl-CoA degradation in Cladophialophora psammophila CBS 110553

Class: Ketone metabolism. Proteins placed by automatic annotation (unreviewed entries).

Sub-pathway: acetoacetyl-CoA from succinyl-CoA
Step 1 of 1: 3-oxoacid CoA-transferase (EC 2.8.3.5). Genes: A1O5_09996 (W9WQ59), A1O5_08815 (W9WT41), A1O5_03395 (W9X095)
  a 3-oxo acid + succinyl-CoA = a 3-oxoacyl-CoA + succinate [RHEA:24564]
